# Two-component system - Enterobacter cloacae ECNIH5
KEGG pathway ecli02020
Organism: Enterobacter cloacae ECNIH5 (Prokaryotes > Bacteria > Enterobacteria > Enterobacter)
The steps and any description are KEGG's general ones. This genome's genes are matched to them by orthology.
Class: Environmental Information Processing > Signal transduction

Two-component signal transduction systems enable bacteria to sense, respond, and adapt to changes in their environment or in their intracellular state. Each two-component system consists of a sensor protein-histidine kinase (HK) and a response regulator (RR). In the prototypical two-component pathway, the sensor HK phosphorylates its own conserved His residue in response to a signal(s) in the environment. Subsequently, the phosphoryl group of HK is transferred onto a specific Asp residue on the RR. The activated RR can then effect changes in cellular physiology, often by regulating gene expression. Two-component pathways thus often enable cells to sense and respond to stimuli by inducing changes in transcription.

[Interactions and regulation (reference wiring, genes placed by orthology)]
Orthophosphate is linked to phoR (relation type not given).
phoR activates ECNIH5_04770 [phoB] by phosphorylation.
Magnesium cation is linked to ECNIH5_08415 [phoQ] (relation type not given).
ECNIH5_08415 [phoQ] activates ECNIH5_08420 [phoP] by phosphorylation.
Polymyxin B is linked to ECNIH5_08415 [phoQ] (relation type not given).
Potassium cation is linked to envZ (relation type not given).
envZ activates ompR by phosphorylation.
ompR induces expression of ECNIH5_14740 [ompC].
ECNIH5_09555 [rstB] activates ECNIH5_09565 [rstA] by phosphorylation.
cpxA activates ECNIH5_21555 [cpxR] by phosphorylation.
ECNIH5_21555 [cpxR] induces expression of ECNIH5_04030 [degP] and ECNIH5_18895 [mzrA].
ECNIH5_18895 [mzrA] activates envZ.
Fe3+ is linked to ECNIH5_19320 [basS] (relation type not given).
ECNIH5_19320 [basS] activates ECNIH5_19315 [basR] by phosphorylation.
Copper is linked to ECNIH5_22365 [cusS]/ECNIH5_22450 [cusS] (relation type not given).
ECNIH5_22365 [cusS]/ECNIH5_22450 [cusS] activates ECNIH5_22370 [cusR]/ECNIH5_22445 [cusR] by phosphorylation.
ECNIH5_22370 [cusR]/ECNIH5_22445 [cusR] induces expression of ECNIH5_06000 [cusC]/ECNIH5_22435 [cusC], ECNIH5_05995 [cusF]/ECNIH5_22430 [cusF], ECNIH5_06005 [cusB]/ECNIH5_22425 [cusB] and ECNIH5_06010 [cusA]/ECNIH5_22420 [cusA].
ECNIH5_14185 [baeS] activates ECNIH5_14190 [baeR] by phosphorylation.
ECNIH5_14190 [baeR] induces expression of ECNIH5_14180 [mdtD] and ECNIH5_15505 [acrD].
ECNIH5_14190 [baeR] represses expression of ECNIH5_14165 [mdtA], ECNIH5_14170 [mdtB] and ECNIH5_14175 [mdtC].
L-Noradrenaline/L-Adrenaline activates ECNIH5_18475 [qseC].
ECNIH5_18475 [qseC] activates ECNIH5_18470 [qseB] by phosphorylation.
ECNIH5_18470 [qseB] induces expression of ECNIH5_13510 [fliC]/ECNIH5_16020 [fliC], fliA, ECNIH5_13140 [motA], ECNIH5_13150 [flhD] and ECNIH5_13145 [flhC].
Potassium cation activates ECNIH5_06295 [kdpD].
ECNIH5_06295 [kdpD] activates ECNIH5_06290 [kdpE] by phosphorylation.
L-Noradrenaline/L-Adrenaline is linked to ECNIH5_18475 [qseC] (relation type not given).

[Genes]
phoR (ECNIH5_04775): phosphate regulon sensor protein [K07636; EC 2.7.13.3]
ECNIH5_04770: transcriptional regulator PhoB [K07657]
ECNIH5_00140: phosphate ABC transporter substrate-binding protein [K02040]
ECNIH5_08415: sensor protein PhoQ [K07637; EC 2.7.13.3]
ECNIH5_08420: transcriptional regulator [K07660]
envZ (ECNIH5_20350): osmolarity sensor protein [K07638; EC 2.7.13.3]
ompR (ECNIH5_20355): osmolarity response regulator [K07659]
ECNIH5_14740: membrane protein [K09475]
cpxA (ECNIH5_21560): two-component sensor protein [K07640; EC 2.7.13.3]
ECNIH5_21555: transcriptional regulator [K07662]
ECNIH5_18895: EnvZ/OmpR regulon moderator [K25864]
ECNIH5_09555: sensor protein RstB [K07639; EC 2.7.13.3]
ECNIH5_09565: transcriptional regulator [K07661]
ECNIH5_04030: serine endoprotease [K04771; EC 3.4.21.107]
ECNIH5_14185: histidine kinase [K07642; EC 2.7.13.3]
ECNIH5_14190: transcriptional regulator [K07664]
ECNIH5_14165: multidrug transporter [K07799]
ECNIH5_14170: multidrug transporter [K07788]
ECNIH5_14175: multidrug transporter [K07789]
ECNIH5_14180: transporter [K18326]
ECNIH5_15505: multidrug transporter [K18324]
ECNIH5_19320: sensor protein BasS/PmrB [K07643; EC 2.7.13.3]
ECNIH5_19315: XRE family transcriptional regulator [K07771]
ECNIH5_22365: histidine kinase [K07644; EC 2.7.13.3]
ECNIH5_22450: histidine kinase [K07644; EC 2.7.13.3]
ECNIH5_22370: transcriptional regulatory protein PcoR [K07665]
ECNIH5_22445: transcriptional regulator [K07665]
ECNIH5_06000: heavy metal RND transporter [K07796]
ECNIH5_22435: membrane protein [K07796]
ECNIH5_05995: copper-binding protein [K07810]
ECNIH5_22430: copper ABC transporter substrate-binding protein [K07810]
ECNIH5_06005: cobalt transporter [K07798]
ECNIH5_22425: copper resistance protein [K07798]
ECNIH5_06010: cation transporter [K07787]
ECNIH5_22420: cation transporter [K07787]
ECNIH5_18475: sensor protein QseC [K07645; EC 2.7.13.3]
ECNIH5_18470: transcriptional regulator [K07666]
ECNIH5_13150: transcriptional regulator [K02403]
ECNIH5_13145: transcriptional regulator [K02402]
ECNIH5_13510: flagellin [K02406]
ECNIH5_16020: flagellin [K02406]
fliA (ECNIH5_13505): flagellar biosynthesis sigma factor [K02405]
ECNIH5_13140: flagellar motor protein MotA [K02556]
ECNIH5_06295: sensor protein KdpD [K07646; EC 2.7.13.3]
ECNIH5_06290: transcriptional regulator [K07667]
ECNIH5_06310: potassium-transporting ATPase subunit
ECNIH5_06305: potassium-transporting ATPase subunit
ECNIH5_06300: potassium-transporting ATPase subunit
